A KEGG organism pathway
Organism: Caloramator sp. E03 (Prokaryotes > Bacteria > Clostridia > Caloramator)
Genes are placed on KEGG's reference pathway by orthology. The organism may not use every step.

Reactions:
Benzoyl phosphate => Benzoate. Benzoyl phosphate + H2O <=> Benzoate + Orthophosphate (R01421, EC 3.6.1.7). Catalysed by acylphosphatase: FDN13_02950.
Phenol => 4-Hydroxybenzoate. 4-Hydroxybenzoate <=> Phenol + CO2 (R01238, EC 4.1.1.61). Catalysed by flavin prenyltransferase: FDN13_12220, FDN13_05375.
Gallate => 1,2,3-Trihydroxybenzene. Gallate <=> 1,2,3-Trihydroxybenzene + CO2 (R03247, EC 4.1.1.59). Catalysed by gallate decarboxylase subunit C: FDN13_05430; gallate decarboxylase subunit D: FDN13_05380.
3-Hydroxy-5-oxohexanoate => 3-Hydroxy-5-oxohexanoyl-CoA. 3-Hydroxy-5-oxohexanoate + Acetyl-CoA <=> 3-Hydroxy-5-oxohexanoyl-CoA + Acetate (R07832, EC 2.8.3.8). Catalysed by acetate CoA/acetoacetate CoA-transferase alpha subunit: atoD (FDN13_06095), FDN13_09375; acetate CoA/acetoacetate CoA-transferase beta subunit: FDN13_06090, FDN13_09380.

This pathway is Aminobenzoate degradation - Caloramator sp. E03.
KEGG pathway cale00627
Class: Metabolism > Xenobiotics biodegradation and metabolism
